# Monobactam biosynthesis - Streptomyces tubercidicus
KEGG pathway stud00261
Organism: Streptomyces tubercidicus (Prokaryotes > Bacteria > Actinomycetota > Streptomyces)
Derived from the reference map by orthology, which does not show that the pathway is active here.
Class: Metabolism > Biosynthesis of other secondary metabolites

Monobactams are beta-lactam antibiotics containing a monocyclic beta-lactam nucleus, which is structurally different from penicillin and cephalosporin core structures with another fused ring. This diagram shows biosynthesis of nocardicin A, a naturally occurring monobactam, via the pentapeptide formed by condensation of L-4-hydroxyphenylglycine (L-pHPG), L-arginine and L-serine. Other naturally occurring monobactams are also shown but the biosynthetic pathway is not yet fully characterized. Sulfazecin and other 3-aminomonobactamic acid derivatives are derived from serine or threonine, and tabtoxinine-beta-lactam is a phytotoxin. Aztreonam, a synthetic monobactam originally isolated as SQ 26,180 from Chromobacterium violaceum, is the first clinically used monobactam.

## Reactions
L-4-Hydroxyphenylglycine + L-Arginine + L-Serine => Nocardicin G. 5 ATP + 3 L-4-Hydroxyphenylglycine + L-Arginine + L-Serine + H2O <=> 5 AMP + 5 Diphosphate + Nocardicin G + L-4-Hydroxyphenylglycyl-L-arginine (R10880). Catalysed by MbtH protein: STRTU_000726.
L-Aspartate => 4-Phospho-L-aspartate. ATP + L-Aspartate <=> ADP + 4-Phospho-L-aspartate (R00480, EC 2.7.2.4). Catalysed by aspartate kinase: STRTU_003213.
Sulfate => Adenylyl sulfate. ATP + Sulfate <=> Diphosphate + Adenylyl sulfate (R00529, EC 2.7.7.4). Catalysed by sulfate adenylyltransferase subunit 1: STRTU_001471; sulfate adenylyltransferase subunit 2: cysD (STRTU_001470).
Pyruvate + L-Aspartate 4-semialdehyde => (2S,4S)-4-Hydroxy-2,3,4,5-tetrahydrodipicolinate. L-Aspartate 4-semialdehyde + Pyruvate <=> (2S,4S)-4-Hydroxy-2,3,4,5-tetrahydrodipicolinate + H2O (R10147, EC 4.3.3.7). Catalysed by 4-hydroxy-tetrahydrodipicolinate synthase: STRTU_001283, dapA (STRTU_001821), STRTU_005135, dapA (STRTU_005500).
(2S,4S)-4-Hydroxy-2,3,4,5-tetrahydrodipicolinate => 2,3,4,5-Tetrahydrodipicolinate. 2,3,4,5-Tetrahydrodipicolinate + NAD+ + H2O <=> (2S,4S)-4-Hydroxy-2,3,4,5-tetrahydrodipicolinate + NADH + H+ (R04198, EC 1.17.1.8). Catalysed by 4-hydroxy-tetrahydrodipicolinate reductase: dapB (STRTU_001826).
(2S,4S)-4-Hydroxy-2,3,4,5-tetrahydrodipicolinate => 2,3,4,5-Tetrahydrodipicolinate. 2,3,4,5-Tetrahydrodipicolinate + NADP+ + H2O <=> (2S,4S)-4-Hydroxy-2,3,4,5-tetrahydrodipicolinate + NADPH + H+ (R04199, EC 1.17.1.8). Catalysed by 4-hydroxy-tetrahydrodipicolinate reductase: dapB.

## Other genes on the map
STRTU_003212: aspartate-semialdehyde dehydrogenase [K00133; EC 1.2.1.11]
STRTU_004712: aspartate-semialdehyde dehydrogenase [K00133; EC 1.2.1.11]

## Compounds on the reference map, across all species
S-Adenosyl-L-methionine; Pyruvate; L-Aspartate; Sulfate; L-Arginine; L-Serine; L-Tyrosine; L-Threonine; Adenylyl sulfate; L-Aspartate 4-semialdehyde; Isonocardicin A; 3-(4-Hydroxyphenyl)pyruvate; Nocardicin E; Nocardicin A; 4-Phospho-L-aspartate; (S)-4-Hydroxymandelate; 4-Hydroxyphenylglyoxylate; 2,3,4,5-Tetrahydrodipicolinate; N-Acetyl-L-2-amino-6-oxopimelate; L-4-Hydroxyphenylglycine; SQ 26180; Nocardicin C; Isonocardicin C; Nocardicin G; (2S,4S)-4-Hydroxy-2,3,4,5-tetrahydrodipicolinate; C20911; C20912; C20913; C20914; C20915; C20916; Tabtoxin; Tabtoxinine-beta-lactam; Isotabtoxin; Tabtoxinine-delta-lactam; N1-Acetyl-tabtoxinine-beta-lactam; Sulfazecin; MM 42842; 3alpha-Hydroxy-3-aminoacylmonobactamic acid

## Related pathways
Alanine, aspartate and glutamate metabolism; Glycine, serine and threonine metabolism; Lysine biosynthesis; Phenylalanine, tyrosine and tryptophan biosynthesis
